# Folate biosynthesis - Streptomyces leeuwenhoekii
KEGG pathway sle00790
Organism: Streptomyces leeuwenhoekii (Prokaryotes > Bacteria > Actinomycetota > Streptomyces)
Genes are placed on KEGG's reference pathway by orthology. The organism may not use every step.
Class: Metabolism > Metabolism of cofactors and vitamins

Tetrahydrofolate biosynthesis, GTP => THF (module M00126, partly present)
(1) GTP => Formamidopyrimidine nucleoside triphosphate. GTP + H2O <=> Formamidopyrimidine nucleoside triphosphate (R00428, EC 3.5.4.16). Catalysed by GTP cyclohydrolase IA: sle_32260.
(2) Formamidopyrimidine nucleoside triphosphate => 2,5-Diaminopyrimidine nucleoside triphosphate. Formamidopyrimidine nucleoside triphosphate + H2O <=> 2,5-Diaminopyrimidine nucleoside triphosphate + Formate (R05046, EC 3.5.4.16). Catalysed by GTP cyclohydrolase IA: sle_32260.
(3) 2,5-Diaminopyrimidine nucleoside triphosphate <=> 2,5-Diamino-6-(5'-triphosphoryl-3',4'-trihydroxy-2'-oxopentyl)-amino-4-oxopyrimidine (R05048, EC 3.5.4.16). Catalysed by GTP cyclohydrolase IA: sle_32260.
(4) 2,5-Diamino-6-(5'-triphosphoryl-3',4'-trihydroxy-2'-oxopentyl)-amino-4-oxopyrimidine => 7,8-Dihydroneopterin 3'-triphosphate. 7,8-Dihydroneopterin 3'-triphosphate + H2O <=> 2,5-Diamino-6-(5'-triphosphoryl-3',4'-trihydroxy-2'-oxopentyl)-amino-4-oxopyrimidine (R04639, EC 3.5.4.16). Catalysed by GTP cyclohydrolase IA: sle_32260.
(5) 7,8-Dihydroneopterin 3'-triphosphate => Dihydroneopterin phosphate. Reaction R04638. No gene is listed for this step.
(6) Dihydroneopterin phosphate => 7,8-Dihydroneopterin. Reaction R04621. No gene is listed for this step.
- Alternative to steps 5-6: 7,8-Dihydroneopterin 3'-triphosphate => 7,8-Dihydroneopterin. 7,8-Dihydroneopterin 3'-triphosphate + 3 H2O <=> 7,8-Dihydroneopterin + 3 Orthophosphate (R04620, EC 3.1.3.1). Catalysed by alkaline phosphatase D: sle_50730, sle_58070, sle_48960, sle_06060.
(7) 7,8-Dihydroneopterin => 6-(Hydroxymethyl)-7,8-dihydropterin. 7,8-Dihydroneopterin <=> Glycolaldehyde + 6-(Hydroxymethyl)-7,8-dihydropterin (R03504, EC 4.1.2.25). Catalysed by 7,8-dihydroneopterin aldolase/epimerase/oxygenase: sle_32230.
(8) 6-(Hydroxymethyl)-7,8-dihydropterin => 6-Hydroxymethyl-7,8-dihydropterin diphosphate. ATP + 6-(Hydroxymethyl)-7,8-dihydropterin <=> AMP + 6-Hydroxymethyl-7,8-dihydropterin diphosphate (R03503, EC 2.7.6.3). Catalysed by 2-amino-4-hydroxy-6-hydroxymethyldihydropteridine diphosphokinase: sle_32240.
(9) From the product of step 7: 6-(Hydroxymethyl)-7,8-dihydropterin => Dihydropteroate. 6-(Hydroxymethyl)-7,8-dihydropterin + 4-Aminobenzoate <=> Dihydropteroate + H2O (R03066, EC 2.5.1.15). Catalysed by dihydropteroate synthase: sle_26010, sle_32210.
(10) From the product of step 8: 6-Hydroxymethyl-7,8-dihydropterin diphosphate => Dihydropteroate. 6-Hydroxymethyl-7,8-dihydropterin diphosphate + 4-Aminobenzoate <=> Diphosphate + Dihydropteroate (R03067, EC 2.5.1.15). Catalysed by dihydropteroate synthase: sle_26010, sle_32210.
(11) Dihydropteroate => Dihydrofolate. ATP + Dihydropteroate + L-Glutamate <=> ADP + Orthophosphate + Dihydrofolate (R02237, EC 6.3.2.12, 6.3.2.17). Catalysed by dihydrofolate synthase / folylpolyglutamate synthase: sle_46250.
(12) Dihydrofolate <=> Tetrahydrofolate. Reaction R00936 or R00939. No gene is listed for this step.

Further reactions
- GTP => 2,5-Diamino-6-(5-phospho-D-ribosylamino)pyrimidin-4(3H)-one. GTP + 4 H2O <=> Formate + 2,5-Diamino-6-(5-phospho-D-ribosylamino)pyrimidin-4(3H)-one + 2 Orthophosphate (R00425, EC 3.5.4.25). Catalysed by 3,4-dihydroxy 2-butanone 4-phosphate synthase / GTP cyclohydrolase II: sle_56540.
- GTP => (8S)-3',8-Cyclo-7,8-dihydroguanosine 5'-triphosphate. GTP + S-Adenosyl-L-methionine + Reduced acceptor <=> (8S)-3',8-Cyclo-7,8-dihydroguanosine 5'-triphosphate + 5'-Deoxyadenosine + L-Methionine + Acceptor (R09394, EC 4.1.99.22). Catalysed by GTP 3',8-cyclase: sle_53110, sle_33220, sle_33240.
- (8S)-3',8-Cyclo-7,8-dihydroguanosine 5'-triphosphate => Precursor Z. (8S)-3',8-Cyclo-7,8-dihydroguanosine 5'-triphosphate + H2O <=> Precursor Z + Diphosphate (R11372, EC 4.6.1.17). Catalysed by cyclic pyranopterin monophosphate synthase: sle_41040.
- 7,8-Dihydroneopterin => 7,8-Dihydroxanthopterin. 7,8-Dihydroneopterin + Oxygen <=> 7,8-Dihydroxanthopterin + Formate + Glycolaldehyde (R11037, EC 1.13.11.81). Catalysed by 7,8-dihydroneopterin aldolase/epimerase/oxygenase: sle_32230.
- 7,8-Dihydroneopterin <=> 7,8-Dihydromonapterin (R11073, EC 5.1.99.8). Catalysed by 7,8-dihydroneopterin aldolase/epimerase/oxygenase: sle_32230.
- Tetrahydrofolate <=> THF-L-glutamate. ATP + Tetrahydrofolate + L-Glutamate <=> ADP + Orthophosphate + THF-L-glutamate (R00942, EC 6.3.2.17). Catalysed by dihydrofolate synthase / folylpolyglutamate synthase: sle_46250.
- 4a-Hydroxytetrahydrobiopterin => Dihydrobiopterin. 4a-Hydroxytetrahydrobiopterin <=> Dihydrobiopterin + H2O (R04734, EC 4.2.1.96). Catalysed by 4a-hydroxytetrahydrobiopterin dehydratase: sle_12390.
- Chorismate => 4-Amino-4-deoxychorismate. Chorismate + L-Glutamine <=> 4-Amino-4-deoxychorismate + L-Glutamate (R01716, EC 2.6.1.85). Catalysed by para-aminobenzoate synthetase component II: sle_35750; para-aminobenzoate synthetase component I: sle_55620.
- THF-polyglutamate <=> THF-polyglutamate. ATP + THF-polyglutamate(n) + L-Glutamate <=> ADP + Orthophosphate + THF-polyglutamate(n+1) (R04241, EC 6.3.2.17). Catalysed by dihydrofolate synthase / folylpolyglutamate synthase: sle_46250.

Other genes on the map
- [EC:3.1.3.1]
